Organism: Brachypodium distachyon
Source: MapMan bin assignment (PLAZA 5.0)

Genes assigned to this bin (1):
- LOC100837275 (pre-mRNA-processing protein 40C)

MapMan bin: RNA processing > pre-mRNA splicing > U2-type-intron-specific major spliceosome > U1 small nuclear ribonucleoprotein particle (snRNP) > accessory protein activities > pre-mRNA-processing protein (PRP40C)
Identifier: 16.2.1.1.5.5
Parent bin: RNA processing > pre-mRNA splicing > U2-type-intron-specific major spliceosome > U1 small nuclear ribonucleoprotein particle (snRNP) > accessory protein activities
